Organism: Paenibacillus uliginis N3/975. Proteins placed by automatic annotation (unreviewed entries).

Sub-pathway: GMP from XMP (L-Gln route)
Step 1 of 1: GMP synthase (glutamine-hydrolyzing) (EC 6.3.5.2). Genes: guaA (SAMN05661091_5141, A0A1X7HPY4)
  XMP + L-glutamine + ATP + H2O = GMP + L-glutamate + AMP + diphosphate + 2 H(+) [RHEA:11680]

Pathway: GMP biosynthesis (purine metabolism) in Paenibacillus uliginis N3/975.
